Organism: Chenopodium quinoa
Source: MapMan bin assignment (MapMan store resource 546)

Subgroup 1 (2):
aur62003379-ra, aur62029449-ra

Subgroup 2 (2):
aur62029852-ra aur62025880-ra

Subgroup 3 (2):
aur62021427-ra, aur62010900-ra

Subgroup 4 (2):
aur62042935-ra, aur62041008-ra

Subgroup 5 (2):
aur62004419-ra, aur62022625-ra

Subgroup 6 (2):
aur62016491-ra aur62011668-ra

Subgroup 7 (2):
aur62034774-ra, aur62009512-ra

MapMan bin: Vesicle trafficking > multi-pathway trafficking regulation > vesicle tethering > Golgin-mediated tethering
Identifier: 22.5.2.10
Parent bin: Vesicle trafficking > multi-pathway trafficking regulation > vesicle tethering
Child terms with annotated genes: Vesicle trafficking > multi-pathway trafficking regulation > vesicle tethering > Golgin-mediated tethering > golgin (GRIP) (2); Vesicle trafficking > multi-pathway trafficking regulation > vesicle tethering > Golgin-mediated tethering > golgin (CASP) (2); Vesicle trafficking > multi-pathway trafficking regulation > vesicle tethering > Golgin-mediated tethering > golgin (GC1) (2); Vesicle trafficking > multi-pathway trafficking regulation > vesicle tethering > Golgin-mediated tethering > golgin (GC2) (2); Vesicle trafficking > multi-pathway trafficking regulation > vesicle tethering > Golgin-mediated tethering > golgin (GC3/GC4) (2); Vesicle trafficking > multi-pathway trafficking regulation > vesicle tethering > Golgin-mediated tethering > golgin (GC5/TMF) (2); Vesicle trafficking > multi-pathway trafficking regulation > vesicle tethering > Golgin-mediated tethering > golgin (GC6) (2)
